Reactions with no subsystem in Rahnella sp. (strain Y9602)
Subsystem of Path2Models BMID000000140253, a genome-scale metabolic model of Rahnella sp. (strain Y9602). It holds 21 reactions and 57 genes.

1. succinate:acceptor oxidoreductase, EC 1.3.99.1
   AH2 + fumarate(2-) ⇌ succinate(2-) + an oxidized electron acceptor  (intracellular)
   Genes: Rahaq_0410 or Rahaq_0411 or Rahaq_0412 or Rahaq_0413 or Rahaq_2310 or Rahaq_3150 or Rahaq_3151 or Rahaq_3152 or Rahaq_3153 or Rahaq_5031

2. R02508, EC 2.5.1.48
   H(+) + succinate(2-) + cystathionine ⇌ L-cysteine zwitterion + O-succinyl-L-homoserinate(1-)  (intracellular)
   Genes: Rahaq_4304

3. O3-acetyl-L-serine:thiosulfate 2-amino-2-carboxyethyltransferase (reducing, L-cysteine-forming), EC 2.5.1.47, 2.5.1.49, 4.2.99.8
   H(+) + thioredoxin + trioxidosulfanidosulfate(1-) + O-acetyl-L-serine zwitterion ⇌ thioredoxin disulfide + acetate + L-cysteine zwitterion + HSO(3)(-)  (intracellular)
   Genes: Rahaq_1100 or Rahaq_1106 or Rahaq_3342

4. citrate oxaloacetate-lyase (forming acetate from the pro-S carboxymethyl group of citrate), EC 4.1.3.6
   citrate ⇌ acetate + oxaloacetate  (intracellular)
   Genes: Rahaq_1598 or Rahaq_1599 or Rahaq_1600 or Rahaq_3154

5. methanol:hydrogen-peroxide oxidoreductase, EC 1.11.1.21, 1.11.1.6, 1.11.1.7
   2 H2O + formaldehyde ⇌ methanol + hydrogen peroxide  (intracellular)
   Genes: Rahaq_1282 or Rahaq_4165 or Rahaq_1882

6. R07462, EC 2.7.7.73
   C15814 ⇌ C15815  (intracellular)
   Genes: Rahaq_4128

7. R07465
   2-iminoacetate + C15815 + L-tyrosine zwitterion ⇌ 4-methyl-5-(2-phosphonatooxyethyl)thiazole(2-)  (intracellular)
   Genes: Rahaq_4130

8. R07464
   4-methyl-5-(2-phosphonatooxyethyl)thiazole(2-) ⇌ C15815 + 1-deoxy-D-xylulose 5-phosphate(2-) + L-tyrosine zwitterion  (intracellular)
   Genes: Rahaq_4130 or Rahaq_4131

9. Cystathionine L-homocysteine-lyase (deaminating), EC 4.4.1.8
   H2O + cystathionine ⇌ homocysteine zwitterion + NH4(+) + pyruvate  (intracellular)
   Genes: Rahaq_0646 or Rahaq_1703 or Rahaq_2185

10. 2-Acetolactate pyruvate-lyase (carboxylating), EC 2.2.1.6
   pyruvate + 2-Hydroxyethyl-ThPP ⇌ H(+) + 2-acetyllactate + Thiamine diphosphate  (intracellular)
   Genes: Rahaq_3742 or Rahaq_3743 or Rahaq_3858 or Rahaq_4274 or Rahaq_4275

11. pyruvate:NAD+ 2-oxidoreductase (CoA-acetylating), EC 1.2.1.-, 1.2.1.51, 1.2.4.1, 1.8.1.4, 2.3.1.12
   CoA + pyruvate + NAD(+) ⇌ NADH(2-) + CO(2) + acetyl-CoA(4-)  (intracellular)
   Genes: Rahaq_1504 or Rahaq_2592 or Rahaq_3703 or Rahaq_3704 or Rahaq_3705 or Rahaq_4171

12. Acetyl-CoA:carbon-dioxide ligase (ADP-forming), EC 6.4.1.2
   acetyl-CoA(4-) + Carboxybiotin-carboxyl-carrier protein ⇌ malonyl-CoA(5-) + Holo-[carboxylase]  (intracellular)
   Genes: Rahaq_0879 or Rahaq_1230 or Rahaq_4019 or Rahaq_4020

13. biotin-carboxyl-carrier-protein:carbon-dioxide ligase (ADP-forming), EC 6.3.4.14
   ATP + bicarbonate + Holo-[carboxylase] ⇌ Carboxybiotin-carboxyl-carrier protein + ADP + phosphate  (intracellular)
   Genes: Rahaq_4020 or Rahaq_0879 or Rahaq_1230 or Rahaq_4019

14. 2-Oxoglutarate dehydrogenase complex, EC 1.2.1.52, 1.2.4.2, 1.8.1.4, 2.3.1.61
   CoA + 2-oxoglutarate + NAD(+) ⇌ NADH(2-) + CO(2) + succinyl-CoA(5-)  (intracellular)
   Genes: Rahaq_3148 or Rahaq_3149 or Rahaq_3703

15. 2-oxoglutarate:[dihydrolipoyllysine-residue succinyltransferase]-lipoyllysine 2-oxidoreductase (decarboxylating, acceptor-succinylating), EC 1.2.4.2
   2 H(+) + 2-oxoglutarate + Enzyme N6-(lipoyl)lysine ⇌ CO(2) + [Dihydrolipoyllysine-residue succinyltransferase] S-succinyldihydrolipoyllysine  (intracellular)
   Genes: Rahaq_3148 or Rahaq_3149 or Rahaq_3703

16. R09094
   H(+) + formate ⇌ CO(2) + H2  (intracellular)
   Genes: Rahaq_0044 or Rahaq_0045 or Rahaq_0046 or Rahaq_1149

17. RXN-13158.c, EC 1.1.1.85
   NAD(+) + (2R,3S)-3-isopropylmalate(2-) ⇌ NADH(2-) + CO(2) + 4-methyl-2-oxopentanoate  (intracellular)
   Genes: Rahaq_3747

18. L-Histidinol:NAD+ oxidoreductase, EC 1.1.1.23
   3 H(+) + 2 NADH(2-) + L-histidine zwitterion ⇌ L-histidinol(1+) + H2O + 2 NAD(+)  (intracellular)
   Genes: Rahaq_1766 or Rahaq_2170

19. citrate hydroxymutase, EC 4.2.1.3
   isocitrate(3-) ⇌ citrate  (intracellular)
   Genes: Rahaq_2603 or Rahaq_3692

20. 3-isopropylmalate dehydratase, EC 4.2.1.33
   (2S)-2-isopropylmalate(2-) ⇌ (2R,3S)-3-isopropylmalate(2-)  (intracellular)
   Genes: Rahaq_1385 or Rahaq_3748 or Rahaq_1384 or Rahaq_3749

21. BIOMASS_REACTION
   glycine + L-tyrosine zwitterion + L-aspartate(1-) + L-lysinium(1+) + L-threonine zwitterion + L-isoleucine zwitterion + L-leucine zwitterion + L-valine zwitterion + L-argininium(1+) + L-asparagine zwitterion + glutamate(1-) + L-glutamine zwitterion + L-proline + L-histidine zwitterion + L-alanine zwitterion + L-serine + L-cysteine zwitterion + L-methionine zwitterion + L-phenylalanine + L-tryptophan zwitterion + AMP + GMP(3-) + CMP + UMP(2-) + dAMP + dGMP(2-) + dCMP(2-) + dTMP + glycogen + ATP → ADP + phosphate + biomass  (biomass)

Genes: Rahaq_0410, Rahaq_0411, Rahaq_0412, Rahaq_0413, Rahaq_2310, Rahaq_3150, Rahaq_3151, Rahaq_3152, Rahaq_3153, Rahaq_5031, Rahaq_1598, Rahaq_1599, Rahaq_1600, Rahaq_3154, Rahaq_4020, Rahaq_0879, Rahaq_1230, Rahaq_4019, Rahaq_1100, Rahaq_1106, Rahaq_3342, Rahaq_3742, Rahaq_3743, Rahaq_3858, Rahaq_4274, Rahaq_4275, Rahaq_1282, Rahaq_4165, Rahaq_1882, Rahaq_4130, Rahaq_4131, Rahaq_4128, Rahaq_4304, Rahaq_0646, Rahaq_1703, Rahaq_2185, Rahaq_2603, Rahaq_3692, Rahaq_1504, Rahaq_2592, Rahaq_3703, Rahaq_3704, Rahaq_3705, Rahaq_4171, Rahaq_3148, Rahaq_3149, Rahaq_0044, Rahaq_0045, Rahaq_0046, Rahaq_1149, Rahaq_3747, Rahaq_1385, Rahaq_3748, Rahaq_1384, Rahaq_3749, Rahaq_1766, Rahaq_2170